Fatty acid oxidation in Citrobacter portucalensis P10159
Subsystem of AGORA2 Citrobacter portucalensis P10159, a genome-scale metabolic model of Citrobacter portucalensis P10159, version 2.01. It holds 10 reactions and 10 genes.

reaction | equation | compartment | EC | gene rule | PMID
acetyl-CoA C-acyltransferase (butanoyl-CoA) (r) | Acetyl-CoA + Butanoyl-CoA ⇌ 3-Oxohexanoyl-CoA + CoA | cytosol | 2.3.1.16 | (Citrobacter_portucalensis_P10159__.RAST.CDS.387 or Citrobacter_portucalensis_P10159__.RAST.CDS.2904 or Citrobacter_portucalensis_P10159__.RAST.CDS.4327) or (Citrobacter_portucalensis_P10159__.RAST.CDS.3733 or Citrobacter_portucalensis_P10159__.RAST.CDS.4327 or Citrobacter_portucalensis_P10159__.RAST.CDS.387 or Citrobacter_portucalensis_P10159__.RAST.CDS.2904 or Citrobacter_portucalensis_P10159__.RAST.CDS.837) | -
acetyl-CoA C-acyltransferase (hexanoyl-CoA) (r) | Acetyl-CoA + Hexanoyl-CoA (n-C6:0CoA) ⇌ 3-Oxooctanoyl-CoA + CoA | cytosol | 2.3.1.16 | Citrobacter_portucalensis_P10159__.RAST.CDS.4327 or Citrobacter_portucalensis_P10159__.RAST.CDS.387 or Citrobacter_portucalensis_P10159__.RAST.CDS.2904 | -
acetyl-CoA C-acyltransferase (octanoyl-CoA) (r) | Acetyl-CoA + Octanoyl-CoA (n-C8:0CoA) ⇌ 3-Oxodecanoyl-CoA + CoA | cytosol | 2.3.1.16 | Citrobacter_portucalensis_P10159__.RAST.CDS.4327 or Citrobacter_portucalensis_P10159__.RAST.CDS.387 or Citrobacter_portucalensis_P10159__.RAST.CDS.2904 | -
acetyl-CoA C-acyltransferase (decanoyl-CoA) (r) | Acetyl-CoA + Decanoyl-CoA (n-C10:0CoA) ⇌ 3-Oxododecanoyl-CoA + CoA | cytosol | 2.3.1.16 | Citrobacter_portucalensis_P10159__.RAST.CDS.4327 or Citrobacter_portucalensis_P10159__.RAST.CDS.387 or Citrobacter_portucalensis_P10159__.RAST.CDS.2904 | -
acetyl-CoA C-acyltransferase (dodecanoyl-CoA) (r) | Acetyl-CoA + Dodecanoyl-CoA (n-C12:0CoA) ⇌ 3-Oxotetradecanoyl-CoA + CoA | cytosol | 2.3.1.16 | Citrobacter_portucalensis_P10159__.RAST.CDS.387 or Citrobacter_portucalensis_P10159__.RAST.CDS.2904 or Citrobacter_portucalensis_P10159__.RAST.CDS.4327 | -
acetyl-CoA C-acyltransferase (tetradecanoyl-CoA) (r) | Acetyl-CoA + Tetradecanoyl-CoA (n-C14:0CoA) ⇌ 3-oxopalmitoyl-CoA(4-) + CoA | cytosol | 2.3.1.16 | Citrobacter_portucalensis_P10159__.RAST.CDS.387 or Citrobacter_portucalensis_P10159__.RAST.CDS.2904 or Citrobacter_portucalensis_P10159__.RAST.CDS.4327 | -
Acetyl Coenzyme A Acp Transacylase | acyl carrier protein + Acetyl-CoA ⇌ Acetyl-ACP + CoA | cytosol | 2.3.1.38 | (Citrobacter_portucalensis_P10159__.RAST.CDS.898 or Citrobacter_portucalensis_P10159__.RAST.CDS.4721) and Citrobacter_portucalensis_P10159__.RAST.CDS.902 | -
Butyrobetainyl-CoA conversion to crotonobetainyl-CoA | gamma-butyrobetainyl-CoA + NAD+ ⇌ crotonobetainyl-CoA + H+ + NADH | cytosol | - | - | -
crotonobetainyl-CoA: carnitine CoA transferase | L-Carnitine + crotonobetainyl-CoA ⇌ L-Carnitinyl-CoA + crotonobetaine | cytosol | 2.8.3.21 | Citrobacter_portucalensis_P10159__.RAST.CDS.2022 | -
Malonyl Coenzyme A-Acp Transacylase | acyl carrier protein + Malonyl-CoA ⇌ CoA + Malonyl-[acyl-carrier protein] | cytosol | 2.3.1.85 | Citrobacter_portucalensis_P10159__.RAST.CDS.901 | -